Phosphatidylethanolamine biosynthesis in Verticillium dahliae VdLs.17

Class: Phospholipid metabolism. Proteins placed by automatic annotation (unreviewed entries).

Sub-pathway: phosphatidylethanolamine from CDP-diacylglycerol
Step 2 of 2: phosphatidylserine decarboxylase (EC 4.1.1.65). Genes: PSD1 (VDAG_04678, G2X3U1)
  a 1,2-diacyl-sn-glycero-3-phospho-L-serine + H(+) = a 1,2-diacyl-sn-glycero-3-phosphoethanolamine + CO2 [RHEA:20828]

Not placed at a step:
Other members. Genes: VDAG_01502 (G2WUM9), VDAG_01846 (G2WW60), VDAG_02346 (G2WXL4)
